Organism: Rhodoglobus vestalii. Proteins placed by automatic annotation (unreviewed entries).

Sub-pathway: N(2)-acetyl-L-ornithine from L-glutamate
Step 1 of 4: amino-acid N-acetyltransferase (EC 2.3.1.1); glutamate N-acetyltransferase (EC 2.3.1.35). Genes: argJ (FB472_0435, A0A8H2K561)
  L-glutamate + acetyl-CoA = N-acetyl-L-glutamate + CoA + H(+) [RHEA:24292]
  N(2)-acetyl-L-ornithine + L-glutamate = N-acetyl-L-glutamate + L-ornithine [RHEA:15349]
Step 2 of 4: acetylglutamate kinase (EC 2.7.2.8). Genes: argB (FB472_0434, A0A8H2K527)
  N-acetyl-L-glutamate + ATP = N-acetyl-L-glutamyl 5-phosphate + ADP [RHEA:14629]
Step 3 of 4: N-acetyl-gamma-glutamyl-phosphate reductase (EC 1.2.1.38). Genes: argC (FB472_0436, A0A8H2K4A4)
  N-acetyl-L-glutamate 5-semialdehyde + phosphate + NADP(+) = N-acetyl-L-glutamyl 5-phosphate + NADPH + H(+) [RHEA:21588]

Sub-pathway: carbamoyl phosphate from bicarbonate
Step 1 of 1: carbamoyl-phosphate synthase (glutamine-hydrolyzing) (EC 6.3.5.5). Genes: carA (FB472_0105, A0A8H2K8B4)
  hydrogencarbonate + L-glutamine + 2 ATP + H2O = carbamoyl phosphate + L-glutamate + 2 ADP + phosphate + 2 H(+) [RHEA:18633]
  L-glutamine + H2O = L-glutamate + NH4(+) [RHEA:15889]
Step 1 of 1: carbamoyl-phosphate synthase (glutamine-hydrolyzing) (EC 6.3.5.5); carbamoyl-phosphate synthase (ammonia) (EC 6.3.4.16). Genes: carB (FB472_0106, A0A8H2K5W6)
  hydrogencarbonate + L-glutamine + 2 ATP + H2O = carbamoyl phosphate + L-glutamate + 2 ADP + phosphate + 2 H(+) [RHEA:18633]
  hydrogencarbonate + NH4(+) + 2 ATP = carbamoyl phosphate + 2 ADP + phosphate + 2 H(+) [RHEA:18029]

Sub-pathway: L-arginine from L-ornithine and carbamoyl phosphate
Step 2 of 3: argininosuccinate synthase (EC 6.3.4.5). Genes: argG (FB472_0431, A0A8H2K2I2)
  L-citrulline + L-aspartate + ATP = 2-(N(omega)-L-arginino)succinate + AMP + diphosphate + H(+) [RHEA:10932]
Step 3 of 3: argininosuccinate lyase (EC 4.3.2.1). Genes: argH (FB472_0430, A0A8H2K4N7)
  2-(N(omega)-L-arginino)succinate = fumarate + L-arginine [RHEA:24020]

Pathway: L-arginine biosynthesis (amino-acid biosynthesis) in Rhodoglobus vestalii.
